Pathway: Base excision repair - Rhizorhabdus dicambivorans
KEGG pathway rdi03410
Organism: Rhizorhabdus dicambivorans (Prokaryotes > Bacteria > Alphaproteobacteria > Rhizorhabdus)
Projected from a reference pathway through KEGG orthologs, so not all of it need apply to this organism.
Class: Genetic Information Processing > Replication and repair

[Genes]
- nth (CMV14_11785): endonuclease III [K10773; EC 3.2.2.-, 4.2.99.18]
- CMV14_13385: endonuclease [K10773; EC 3.2.2.-, 4.2.99.18]
- CMV14_00500: uracil-DNA glycosylase [K03648; EC 3.2.2.27]
- CMV14_17070: A/G-specific adenine glycosylase [K03575; EC 3.2.2.31]
- CMV14_11015: bifunctional DNA-formamidopyrimidine glycosylase/DNA-(apurinic or apyrimidinic site) lyase [K10563; EC 3.2.2.23, 4.2.99.18]
- CMV14_23650: DNA-3-methyladenine glycosylase 2 family protein [K01247; EC 3.2.2.21]
- CMV14_15155: DNA-3-methyladenine glycosylase I [K01246; EC 3.2.2.20]
- CMV14_00600: uracil-DNA glycosylase [K21929; EC 3.2.2.27]
- CMV14_06655: uracil-DNA glycosylase [K21929; EC 3.2.2.27]
- CMV14_08935: uracil-DNA glycosylase [K21929; EC 3.2.2.27]
- xth (CMV14_10395): exodeoxyribonuclease III [K01142; EC 3.1.11.2]
- xth (CMV14_21365): exodeoxyribonuclease III [K01142; EC 3.1.11.2]
- CMV14_23110: exodeoxyribonuclease III [K01142; EC 3.1.11.2]
- CMV14_13490: DNA polymerase I [K02335; EC 2.7.7.7]
- recJ (CMV14_15500): single-stranded-DNA-specific exonuclease RecJ [K07462; EC 3.1.-.-]
- recJ (CMV14_18030): single-stranded-DNA-specific exonuclease RecJ [K07462; EC 3.1.-.-]
- CMV14_15590: NAD-dependent DNA ligase LigA [K01972; EC 6.5.1.2]
